Organism: Zea mays Ky21
Source: MaizeGDB_E2P2_Ky21 E2P2 pathway table (computationally predicted pathway/genome database)

Reactions in order:
1. D-glucopyranose 6-phosphate => 1D-myo-inositol 3-monophosphate (EC 5.5.1.4)
   enzyme: inositol-3-phosphate synthase, encoded by Zm00031ab005480, Zm00031ab008820, Zm00031ab028700, Zm00031ab080380, Zm00031ab233060, Zm00031ab236380, Zm00031ab262120, Zm00031ab287420, Zm00031ab294220, Zm00031ab294230, Zm00031ab392670, Zm00031ab417390
2. 1D-myo-inositol 3-monophosphate + H2O => myo-inositol + phosphate (EC 3.1.3.25)
   enzyme: inositol-phosphate phosphatase, encoded by Zm00031ab051460, Zm00031ab215770, Zm00031ab347070

Genes (15): Zm00031ab005480, Zm00031ab008820, Zm00031ab028700, Zm00031ab080380, Zm00031ab233060, Zm00031ab236380, Zm00031ab262120, Zm00031ab287420, Zm00031ab294220, Zm00031ab294230, Zm00031ab392670, Zm00031ab417390, Zm00031ab051460, Zm00031ab215770, Zm00031ab347070

Pathway name: myo-inositol biosynthesis

Identifier: PWY-2301
Pathway class: Cyclitol Biosynthesis
Evidence in the reference record: computational

Summary (from the reference record of this pathway):
Inositol is the generic name for 1,2,3,4,5,6-cyclohexanehexol. Epimerization of the six hydroxyl groups results in nine stereoisomers. myo-Inositol is the physiologically most common tereoisomer and is abundantly (but not universally) distributed throughout much of the biological system. myo-Inositol is an essential polyol in eukaryotes, where its phospholipid derivative phosphatidylinositol (PI) is an important constituent of phospholipid membranes. PI is also cleaved by phospholipase C to generate inositol phosphate (IP) and diacyglycerol, both of which are central cell signalling molecules. In prokaryotes inositol is not as widely spread as in eukaryotes. While it is commonly found in archaebacteria, where its derivatives serve an important role in osmotic protection at high temperatures [PMID 12220406], it is absent (or present in very low amounts) from most eubacteria, with the exception of the Actinomycetales group, which includes the streptomycetes, corynebacteria and mycobacteria. In these organisms a phosphorylated inositol is an intermediate in the synthesis of a major thiol called mycothiol [PMID 11544359]. Mycothiol is important in maintaining the redox balance in the cell, in protection from oxidative stress, and in cysteine storage. In addition, the corynebacteria and mycobacteria produce several cell wall lipoglycans from PI. In these compounds the lipid moieties which are attached to the PI act as anchors in the cell envelope. PI-containing molecules have been shown to be essential for growth of the fast-growing species Mycobacterium smegmatis, as mutants lacking PI synthase are not viable [PMID 10889206]. In most other eubacteria inositol compounds (small soluble molecules or lipids) are undetected or represent very minor components. Earlier work found that various strains of Escherichia coli, Salmonella enterica enterica serovar Typhimurium and Pseudomonas sp. did not contain any PI [PMID 4552305, 844323]. Later work discovered readily measurable amounts of PI and PI synthase in Pseudomonas syringae, Pantoea agglomerans, and Ice+ strains of Escherichia coli (these are strains that promote ice-nucleation) [PMID 1848220]. However, phosphatidylinositol in these Escherichia coli strains represents less than 0.01% of total phospholipid in the cells [PMID 1848220]. In all myo-inositol-producing organisms studied to date myo-inositol is produced via dephosphorylation of L-myo-inositol 1-phosphate, which is generated from glucose 6-phosphate in a rate-limiting step by L-myo-inositol 1-phosphate synthase (MIPS).
